Spermidine biosynthesis in Neisseria canis

Class: Amine and polyamine biosynthesis. Proteins placed by automatic annotation (unreviewed entries).

Sub-pathway: spermidine from putrescine
Step 1 of 1: spermidine synthase (EC 2.5.1.16). Genes: speE_1 (NCTC10296_00444, A0A3S4NGP8)
  S-adenosyl 3-(methylsulfanyl)propylamine + putrescine = S-methyl-5'-thioadenosine + spermidine + H(+) [RHEA:12721]
